Exchange and demand reactions in Tepidibacter thalassicus DSM 15285
Subsystem of EMBL GEMs Tepidibacter thalassicus DSM 15285, a genome-scale metabolic model of Tepidibacter thalassicus DSM 15285. It holds 123 reactions.

Boundary reactions, extracellular space, both ways: (S)-Propane-1,2-diol; D-Glucose; H2O; H+; L-Leucine; 3'-AMP; 3'-cmp; 3'-GMP; 3-Methylbutanoic acid; L-Alanine; Chloride; 5-Methylthio-D-ribose; Dextrin; Acetaldehyde; N-Acetyl-D-glucosamine; Acetate; Choline; Phosphate; Riboflavin; Ammonium; Adenine; L-Malate; D-Alanyl-D-alanine; D-Alanine; L-Serine; L-Threonine; L-Arginine; Cys-Gly; Fe3+; L-Lysine; Ornithine; L-Aspartate; Potassium; L-Proline; Methanol; Butyrate (n-C4:0); Benzoate; Calcium; 1,5-Diaminopentane; Magnesium; Mn2+; Co2+; Zinc; Succinate; Formate; CO2; Cu2+; O2; L-Glutamate; Cytidine; Deoxycytidine; Dihydroxyacetone; Deoxyribose; Ethanolamine; Ethanol; H2; Fe2+; Sn-Glycero-3-phosphocholine; Sn-Glycero-3-phosphoethanolamine; Glycerophosphoglycerol; Sn-Glycero-3-phospho-1-inositol; Glycerophosphoserine; Galactitol; D-Glucosamine; D-Glucuronate; Glycerol 3-phosphate; D-Glyceraldehyde; Glycine betaine; Glycolate; Glycerol; Guanine; Hydrogen sulfide; L-Histidine; 4-Hydroxyphenylacetate; Hypoxanthine; L-Isoleucine; Myo-Inositol; L-alanine-L-glutamate; L-Lactate; Maltoheptaose; Two linked disacharide pentapeptide murein units (uncrosslinked, middle of chain); Two disacharide linked murein units, pentapeptide crosslinked tetrapeptide (A2pm->D-ala) (middle of chain); Two disacharide linked murein units, pentapeptide corsslinked tripeptide (A2pm->A2pm) (middle of chain); Three linked disacharide pentapeptide murein units (uncrosslinked, middle of chain); Three disacharide linked murein units (pentapeptide crosslinked tetrapeptide (A2pm->D-ala) tetrapeptide corsslinked tetrapeptide (A2pm->D-ala)) (middle of chain); Two disacharide linked murein units, tetrapeptide corsslinked tetrapeptide (A2pm->D-ala) (middle of chain); Three disacharide linked murein units (tetrapeptide crosslinked tetrapeptide (A2pm->D-ala) & tetrapeptide corsslinked tetrapeptide (A2pm->D-ala)) (middle of chain); Two linked disacharide pentapeptide and tetrapeptide murein units (uncrosslinked, middle of chain); Two linked disacharide tetrapeptide murein units (uncrosslinked, middle of chain); Two linked disacharide tetrapeptide and tripeptide murein units (uncrosslinked, middle of chain); Two linked disacharide pentapeptide and tripeptide murein units (uncrosslinked, middle of chain); Melibiose; L-Methionine; Molybdate; Undecaprenyl-diphospho-N-acetylmuramoyl-(N-acetylglucosamine)-L-ala-D-glu-meso-2,6-diaminopimeloyl-D-ala-D-ala; Undecaprenyl diphosphate; Nitrite; Nitrate; Uridine; Undecaprenyl diphosphate galactose-rhamnose-mannose-abequose-acetyl; Phthiocerol dimycocerosate A (Mtb); Propionate (n-C3:0); Putrescine; Pyruvate; Sulfate; L-Tryptophan; L-Valine; Raffinose; Spermidine; Urea; Sulfite; Sulfur; Sucrose; Thymidine; Toluene; Trehalose; Thiosulfate; Undecaprenyl phosphate; Uracil.
Boundary reactions, cytosol, leaves the system: 4-Hydroxy-benzyl alcohol; 5'-deoxyribose; Bis-molybdopterin guanine dinucleotide; Siroheme.